AGORA2 Pseudomonas fluorescens F113: genome-scale metabolic model of Pseudomonas fluorescens F113 (version 2.01)
AGORA2 reconstructs the metabolism of human-associated microbes: drafts from KBase/ModelSEED refined with the DEMETER pipeline (Heinken et al. 2023, PMID 36658342).

The model has 1802 reactions, 1507 metabolites and 1150 genes. Metabolites by compartment: cytoplasm 1175, extracellular 166, periplasm 166.
Reactions are grouped by the subsystem they have in other AGORA2 strains.

Subsystems (reactions, genes):
- Transport, periplasmatic: 363, 0
- Exchange/demand reaction: 182, 108
- Glycerophospholipid metabolism: 181, 34
- Fatty acid synthesis: 130, 42
- Nucleotide interconversion: 64, 36
- Valine, leucine, and isoleucine metabolism: 51, 52
- Arginine and proline metabolism: 36, 52
- Cell wall biosynthesis: 36, 25
- Vitamin B12 metabolism: 33, 34
- Lipopolysaccharide biosynthesis: 30, 19
- Methionine and cysteine metabolism: 29, 25
- Glycolysis/gluconeogenesis: 27, 53
- Pentose phosphate pathway: 25, 19
- Glycine, serine, alanine, and threonine metabolism: 24, 56
- Respiration: 24, 20
- Citric acid cycle: 23, 28
- Folate metabolism: 23, 29
- Ubiquinone and other terpenoid-quinone biosynthesis: 21, 9
- Glyoxylate and dicarboxylate metabolism: 20, 31
- Lysine metabolism: 19, 21
- Phenylalanine metabolism: 19, 40
- Histidine metabolism: 19, 36
- Peptide metabolism: 18, 3
- NAD metabolism: 17, 17
- Pyrimidine catabolism: 16, 10
- Biotin metabolism: 15, 8
- Pyruvate metabolism: 15, 38
- Purine catabolism: 14, 15
- Fructose and mannose metabolism: 14, 16
- Starch and sucrose metabolism: 14, 8
- Vitamin B2 metabolism: 14, 15
- Terpenoid backbone biosynthesis: 14, 8
- Vitamin B6 metabolism: 13, 24
- Thiamine metabolism: 13, 17
- Tyrosine metabolism: 12, 30
- Butanoate metabolism: 12, 20
- CoA synthesis: 12, 12
- Purine synthesis: 12, 12
- Benzoate degradation: 11, 18
- Glutamate metabolism: 11, 20
- Tryptophan metabolism: 10, 25
- Aminosugar metabolism: 10, 14
- Alanine and aspartate metabolism: 10, 27
- Inositol phosphate metabolism: 9, 8
- Fatty acid oxidation: 9, 20
- Pyrimidine synthesis: 9, 19
- Heme synthesis: 9, 10
- Nitrogen metabolism: 9, 7
- Pentose and glucuronate interconversions: 8, 7
- Ascorbate and aldarate metabolism: 8, 6
- Glutathione metabolism: 8, 11
- Sulfur metabolism: 8, 16
- Galactose metabolism: 8, 9
- Drug metabolism: 7, 3
- Propanoate metabolism: 7, 17
- Urea cycle: 7, 12
- Beta-alanine metabolism: 5, 20
- Unassigned: 5, 6
- Nucleotide salvage pathway: 4, 4
- Cholesterol metabolism: 3, 2
- Others: 3, 6
- ROS detoxification: 3, 12
- Transport, extracellular: 2, 4
- Nucleotide sugar metabolism: 2, 3
- tRNA Charging: 2, 2
- Tetrahydrobiopterin metabolism: 2, 5
- Reactions with no subsystem: 2, 1
- Carbon fixation pathways in prokaryotes: 1, 4
- Aminobenzoate degradation: 1, 3
- Miscellaneous: 1, 2
- Biosynthesis of siderophore group nonribosomal peptides: 1, 6
- Oxidative phosphorylation: 1, 1
- Lipoate metabolism: 1, 1
- Selenoamino acid metabolism: 1, 1